Transport, Outer Membrane Porin in Glutamicibacter mysorens NBRC 103060
Subsystem of EMBL GEMs Glutamicibacter mysorens NBRC 103060, a genome-scale metabolic model of Glutamicibacter mysorens NBRC 103060. It holds 42 reactions.
The model file names no subsystems; reactions are grouped by the subsystem or pathway that their identifiers have in BiGG, VMH, KEGG or MetaCyc, so a group may be only a fragment of its pathway.

1. 3 hydroxyphenylacetic acid transport via diffusion extracellular to periplasm
   3 Hydroxyphenylacetic acid [extracellular space] <=> 3 Hydroxyphenylacetic acid [periplasm]

2. LalaDgluMdapDala (pentapeptide) transport via diffusion (extracellular to periplasm)
   L-alanine-D-glutamate-meso-2,6-diaminoheptanedioate-D-alanine [extracellular space] <=> L-alanine-D-glutamate-meso-2,6-diaminoheptanedioate-D-alanine [periplasm]

3. 5-Dehydro-D-gluconate transport via diffusion (extracellular to periplasm)
   5-Dehydro-D-gluconate [extracellular space] <=> 5-Dehydro-D-gluconate [periplasm]

4. L-alanine transport via diffusion (extracellular to periplasm)
   L-Alanine [extracellular space] <=> L-Alanine [periplasm]

5. Allantoin transport via diffusion (extracellular to periplasm)
   Allantoin [extracellular space] <=> Allantoin [periplasm]

6. GlcNAc-anhMurNAc transport via diffusion (extracellular to periplasm)
   N-Acetyl-D-glucosamine(anhydrous)N-Acetylmuramic acid [extracellular space] <=> N-Acetyl-D-glucosamine(anhydrous)N-Acetylmuramic acid [periplasm]

7. L-arabinose transport via diffusion (extracellular to periplasm)
   L-Arabinose [extracellular space] <=> L-Arabinose [periplasm]

8. Arsenite transport via diffusion (extracellular to periplasm)
   Arsenite [extracellular space] <=> Arsenite [periplasm]

9. L-aspartate transport via diffusion (extracellular to periplasm)
   L-Aspartate [extracellular space] <=> L-Aspartate [periplasm]

10. Beta-alanine transport via diffusion (extracellular to periplasm)
   Beta-Alanine [extracellular space] <=> Beta-Alanine [periplasm]

11. Calcium (Ca+2) transport via diffusion (extracellular to periplasm), EC 3.6.3.8
   Calcium [extracellular space] <=> Calcium [periplasm]

12. L-carnitine transport via diffusion (extracellular to periplasm)
   L-Carnitine [extracellular space] <=> L-Carnitine [periplasm]

13. Decanoate transport via diffusion (extracellular to periplasm)
   Decanoate (n-C10:0) [extracellular space] <=> Decanoate (n-C10:0) [periplasm]

14. D-lactate transport via diffusion (extracellular to periplasm)
   D-Lactate [extracellular space] <=> D-Lactate [periplasm]

15. D-serine transport via diffusion (extracellular to periplasm)
   D-Serine [extracellular space] <=> D-Serine [periplasm]

16. Iron (III) transport via diffusion (extracellular to periplasm)
   Fe3+ [extracellular space] <=> Fe3+ [periplasm]

17. D-fructose transport via diffusion (extracellular to periplasm)
   D-Fructose [extracellular space] <=> D-Fructose [periplasm]

18. Glycero-3-phosphoethanolamine transport via diffusion (extracellular to periplasm)
   Sn-Glycero-3-phosphoethanolamine [extracellular space] <=> Sn-Glycero-3-phosphoethanolamine [periplasm]

19. Glucose transport via diffusion (extracellular to periplasm)
   D-Glucose [extracellular space] <=> D-Glucose [periplasm]

20. D-glucuronat transport via diffusion (extracellular to periplasm)
   D-Glucuronate [extracellular space] <=> D-Glucuronate [periplasm]

21. Glycine betaine transport via diffusion (extracellular to periplasm)
   Glycine betaine [extracellular space] <=> Glycine betaine [periplasm]

22. Glycine transport via diffusion (extracellular to periplasm)
   Glycine [extracellular space] <=> Glycine [periplasm]

23. H2O transport via diffusion (extracellular to periplasm)
   H2O [extracellular space] <=> H2O [periplasm]
   Genes: none (spontaneous)

24. 3-hydroxycinnamic acid transport via diffusion (extracellular to periplasm)
   3-hydroxycinnamic acid [extracellular space] <=> 3-hydroxycinnamic acid [periplasm]

25. 3-(3-hydroxyphenyl)propionate transport via diffusion (extracellular to periplasm)
   3-(3-hydroxy-phenyl)propionate [extracellular space] <=> 3-(3-hydroxy-phenyl)propionate [periplasm]

26. Citrate transport via diffusion extracellular to periplasm
   Isocitrate [extracellular space] <=> Isocitrate [periplasm]

27. L-idonate transport via diffusion (extracellular to periplasm)
   L-Idonate [extracellular space] <=> L-Idonate [periplasm]

28. L-lactate transport via diffusion (extracellular to periplasm)
   L-Lactate [extracellular space] <=> L-Lactate [periplasm]

29. Magnesium (Mg+2) transport via diffusion (extracellular to periplasm)
   Magnesium [extracellular space] <=> Magnesium [periplasm]

30. Ammonia transport via diffusion (extracellular to periplasm)
   Ammonium [extracellular space] <=> Ammonium [periplasm]
   Genes: none (spontaneous)

31. Nitrate transport via diffusion (extracellular to periplasm)
   Nitrate [extracellular space] <=> Nitrate [periplasm]

32. Octanoate transport via diffusion (extracellular to periplasm)
   Octanoate (n-C8:0) [extracellular space] <=> Octanoate (n-C8:0) [periplasm]

33. L-phenylalanine transport via diffusion (extracellular to periplasm)
   L-Phenylalanine [extracellular space] <=> L-Phenylalanine [periplasm]

34. Putrescine transport via diffusion (extracellular to periplasm)
   Putrescine [extracellular space] <=> Putrescine [periplasm]

35. Ribose transport via diffusion (extracellular to periplasm)
   D-Ribose [extracellular space] <=> D-Ribose [periplasm]

36. Shikimate transport via diffusion (extracellular to periplasm)
   Shikimate [extracellular space] <=> Shikimate [periplasm]

37. D-tartrate transport via diffusion (extracellular to periplasm)
   D-tartrate [extracellular space] <=> D-tartrate [periplasm]

38. L-threonine transport via diffusion (extracellular to periplasm)
   L-Threonine [extracellular space] <=> L-Threonine [periplasm]

39. Thymine transport via diffusion (extracellular to periplasm)
   Thymine [extracellular space] <=> Thymine [periplasm]

40. L-tryptophan transport via diffusion (extracellular to periplasm)
   L-Tryptophan [extracellular space] <=> L-Tryptophan [periplasm]

41. UMP transport via diffusion (extracellular to periplasm)
   UMP [extracellular space] <=> UMP [periplasm]

42. Uracil transport via diffusion (extracellular to periplasm)
   Uracil [extracellular space] <=> Uracil [periplasm]